L-rhamnose metabolism in Paraburkholderia bryophila

Class: Carbohydrate metabolism. Proteins placed by automatic annotation (unreviewed entries).

Member: L-rhamnose mutarotase (EC 5.1.3.32). Genes: rhaM (GGD40_004623, A0A7Z0B085)
  alpha-L-rhamnose = beta-L-rhamnose [RHEA:25584]
